ecModel_batch (Yeast-Species-GEMs, ec_Eremothecium_sinecaudum_GEM): Phosphatidylinositol signaling system (part 2 of 2)
Organism: Eremothecium sinecaudum
226 reactions and 20 genes.

- 1-phosphatidyl-1D-myo-inositol 4-phosphate (1-18:0, 2-18:1) + H2O -> 1-phosphatidyl-1D-myo-inositol (1-18:0, 2-18:1) + phosphate in the cell envelope. PI 4-P phosphatase (1-18:0, 2-18:1), cell envelope (EC 3.1.3.-, 3.1.3.36), encoded by AW171_hschr31547 [A0A120K1T0_9SACH] or INP53 [YOR109W].
- H2O + 1-phosphatidyl-1D-myo-inositol 3,5-bisphosphate (1-18:1, 2-18:1) -> phosphate + 1-phosphatidyl-1D-myo-inositol 3-phosphate (1-18:1, 2-18:1) in the cell envelope. PI 3,5-P2 phosphatase (1-18:1, 2-18:1), cell envelope (EC 3.1.3.-, 3.1.3.36), encoded by AW171_hschr31547 [A0A120K1T0_9SACH] or INP53 [YOR109W].
- H2O + 1-phosphatidyl-1D-myo-inositol 3-phosphate (1-18:1, 2-18:1) -> 1-phosphatidyl-1D-myo-inositol (1-18:1, 2-18:1) + phosphate in the cell envelope. PI 3-P phosphatase (1-18:1, 2-18:1), cell envelope (EC 3.1.3.-, 3.1.3.36), encoded by AW171_hschr31547 [A0A120K1T0_9SACH] or INP53 [YOR109W].
- ATP + 1-phosphatidyl-1D-myo-inositol (1-18:1, 2-18:1) -> H+ + ADP + 1-phosphatidyl-1D-myo-inositol 4-phosphate (1-18:1, 2-18:1) in the cell envelope. phosphatidylinositol 4-kinase (1-18:1, 2-18:1), cell envelope (EC 2.7.1.67), encoded by LSB6 [A0A109UXH5_9SACH] or STT4 [A0A109V099_9SACH].
- ATP + 1-phosphatidyl-1D-myo-inositol 4-phosphate (1-18:1, 2-18:1) -> H+ + ADP + 1-phosphatidyl-1D-myo-inositol 4,5-bisphosphate (1-18:1, 2-18:1) in the cell envelope. PI 4-P 5-kinase (1-18:1, 2-18:1), cell envelope (EC 2.7.1.68), encoded by MSS4 [A0A109UXP8_9SACH].
- 1-phosphatidyl-1D-myo-inositol 4,5-bisphosphate (1-18:1, 2-18:1) + H2O -> 1-phosphatidyl-1D-myo-inositol 4-phosphate (1-18:1, 2-18:1) + phosphate in the cell envelope. PI 4,5-P2 phosphatase (1-18:1, 2-18:1), cell envelope (EC 3.1.3.-, 3.1.3.36), encoded by INP51 [YIL002C] or AW171_hschr31547 [A0A120K1T0_9SACH] or INP53 [YOR109W].
- 1-phosphatidyl-1D-myo-inositol 4-phosphate (1-18:1, 2-18:1) + H2O -> 1-phosphatidyl-1D-myo-inositol (1-18:1, 2-18:1) + phosphate in the cell envelope. PI 4-P phosphatase (1-18:1, 2-18:1), cell envelope (EC 3.1.3.-, 3.1.3.36), encoded by AW171_hschr31547 [A0A120K1T0_9SACH] or INP53 [YOR109W].
- H2O + 1-phosphatidyl-1D-myo-inositol 3,5-bisphosphate (1-16:0, 2-16:1) -> phosphate + 1-phosphatidyl-1D-myo-inositol 3-phosphate (1-16:0, 2-16:1) in the cytoplasm. PI 3,5-P2 phosphatase (1-16:0, 2-16:1), cytoplasm (EC 3.1.3.-, 3.1.3.36), encoded by AW171_hschr31547 [A0A120K1T0_9SACH] or INP53 [YOR109W].
- H2O + 1-phosphatidyl-1D-myo-inositol 3-phosphate (1-16:0, 2-16:1) -> phosphate + 1-phosphatidyl-1D-myo-inositol (1-16:0, 2-16:1) in the cytoplasm. PI 3-P phosphatase (1-16:0, 2-16:1), cytoplasm (EC 3.1.3.-, 3.1.3.36, 3.1.3.64), encoded by YMR1 [A0A120K250_9SACH] or AW171_hschr31547 [A0A120K1T0_9SACH] or INP53 [YOR109W].
- H2O + 1-phosphatidyl-1D-myo-inositol 3,5-bisphosphate (1-16:1, 2-16:1) -> phosphate + 1-phosphatidyl-1D-myo-inositol 3-phosphate (1-16:1, 2-16:1) in the cytoplasm. PI 3,5-P2 phosphatase (1-16:1, 2-16:1), cytoplasm (EC 3.1.3.-, 3.1.3.36), encoded by AW171_hschr31547 [A0A120K1T0_9SACH] or INP53 [YOR109W].
- H2O + 1-phosphatidyl-1D-myo-inositol 3-phosphate (1-16:1, 2-16:1) -> phosphate + 1-phosphatidyl-1D-myo-inositol (1-16:1, 2-16:1) in the cytoplasm. PI 3-P phosphatase (1-16:1, 2-16:1), cytoplasm (EC 3.1.3.-, 3.1.3.36, 3.1.3.64), encoded by YMR1 [A0A120K250_9SACH] or AW171_hschr31547 [A0A120K1T0_9SACH] or INP53 [YOR109W].
- H2O + 1-phosphatidyl-1D-myo-inositol 3,5-bisphosphate (1-18:0, 2-16:1) -> phosphate + 1-phosphatidyl-1D-myo-inositol 3-phosphate (1-18:0, 2-16:1) in the cytoplasm. PI 3,5-P2 phosphatase (1-18:0, 2-16:1), cytoplasm (EC 3.1.3.-, 3.1.3.36), encoded by AW171_hschr31547 [A0A120K1T0_9SACH] or INP53 [YOR109W].
- H2O + 1-phosphatidyl-1D-myo-inositol 3-phosphate (1-18:0, 2-16:1) -> phosphate + 1-phosphatidyl-1D-myo-inositol (1-18:0, 2-16:1) in the cytoplasm. PI 3-P phosphatase (1-18:0, 2-16:1), cytoplasm (EC 3.1.3.-, 3.1.3.36, 3.1.3.64), encoded by YMR1 [A0A120K250_9SACH] or AW171_hschr31547 [A0A120K1T0_9SACH] or INP53 [YOR109W].
- H2O + 1-phosphatidyl-1D-myo-inositol 3,5-bisphosphate (1-18:1, 2-16:1) -> phosphate + 1-phosphatidyl-1D-myo-inositol 3-phosphate (1-18:1, 2-16:1) in the cytoplasm. PI 3,5-P2 phosphatase (1-18:1, 2-16:1), cytoplasm (EC 3.1.3.-, 3.1.3.36), encoded by AW171_hschr31547 [A0A120K1T0_9SACH] or INP53 [YOR109W].
- H2O + 1-phosphatidyl-1D-myo-inositol 3-phosphate (1-18:1, 2-16:1) -> phosphate + 1-phosphatidyl-1D-myo-inositol (1-18:1, 2-16:1) in the cytoplasm. PI 3-P phosphatase (1-18:1, 2-16:1), cytoplasm (EC 3.1.3.-, 3.1.3.36, 3.1.3.64), encoded by YMR1 [A0A120K250_9SACH] or AW171_hschr31547 [A0A120K1T0_9SACH] or INP53 [YOR109W].
- H2O + 1-phosphatidyl-1D-myo-inositol 3,5-bisphosphate (1-16:0, 2-18:1) -> phosphate + 1-phosphatidyl-1D-myo-inositol 3-phosphate (1-16:0, 2-18:1) in the cytoplasm. PI 3,5-P2 phosphatase (1-16:0, 2-18:1), cytoplasm (EC 3.1.3.-, 3.1.3.36), encoded by AW171_hschr31547 [A0A120K1T0_9SACH] or INP53 [YOR109W].
- H2O + 1-phosphatidyl-1D-myo-inositol 3-phosphate (1-16:0, 2-18:1) -> phosphate + 1-phosphatidyl-1D-myo-inositol (1-16:0, 2-18:1) in the cytoplasm. PI 3-P phosphatase (1-16:0, 2-18:1), cytoplasm (EC 3.1.3.-, 3.1.3.36, 3.1.3.64), encoded by YMR1 [A0A120K250_9SACH] or AW171_hschr31547 [A0A120K1T0_9SACH] or INP53 [YOR109W].
- H2O + 1-phosphatidyl-1D-myo-inositol 3,5-bisphosphate (1-16:1, 2-18:1) -> phosphate + 1-phosphatidyl-1D-myo-inositol 3-phosphate (1-16:1, 2-18:1) in the cytoplasm. PI 3,5-P2 phosphatase (1-16:1, 2-18:1), cytoplasm (EC 3.1.3.-, 3.1.3.36), encoded by AW171_hschr31547 [A0A120K1T0_9SACH] or INP53 [YOR109W].
- H2O + 1-phosphatidyl-1D-myo-inositol 3-phosphate (1-16:1, 2-18:1) -> phosphate + 1-phosphatidyl-1D-myo-inositol (1-16:1, 2-18:1) in the cytoplasm. PI 3-P phosphatase (1-16:1, 2-18:1), cytoplasm (EC 3.1.3.-, 3.1.3.36, 3.1.3.64), encoded by YMR1 [A0A120K250_9SACH] or AW171_hschr31547 [A0A120K1T0_9SACH] or INP53 [YOR109W].
- H2O + 1-phosphatidyl-1D-myo-inositol 3,5-bisphosphate (1-18:0, 2-18:1) -> phosphate + 1-phosphatidyl-1D-myo-inositol 3-phosphate (1-18:0, 2-18:1) in the cytoplasm. PI 3,5-P2 phosphatase (1-18:0, 2-18:1), cytoplasm (EC 3.1.3.-, 3.1.3.36), encoded by AW171_hschr31547 [A0A120K1T0_9SACH] or INP53 [YOR109W].
- H2O + 1-phosphatidyl-1D-myo-inositol 3-phosphate (1-18:0, 2-18:1) -> phosphate + 1-phosphatidyl-1D-myo-inositol (1-18:0, 2-18:1) in the cytoplasm. PI 3-P phosphatase (1-18:0, 2-18:1), cytoplasm (EC 3.1.3.-, 3.1.3.36, 3.1.3.64), encoded by YMR1 [A0A120K250_9SACH] or AW171_hschr31547 [A0A120K1T0_9SACH] or INP53 [YOR109W].
- H2O + 1-phosphatidyl-1D-myo-inositol 3,5-bisphosphate (1-18:1, 2-18:1) -> phosphate + 1-phosphatidyl-1D-myo-inositol 3-phosphate (1-18:1, 2-18:1) in the cytoplasm. PI 3,5-P2 phosphatase (1-18:1, 2-18:1), cytoplasm (EC 3.1.3.-, 3.1.3.36), encoded by AW171_hschr31547 [A0A120K1T0_9SACH] or INP53 [YOR109W].
- H2O + 1-phosphatidyl-1D-myo-inositol 3-phosphate (1-18:1, 2-18:1) -> phosphate + 1-phosphatidyl-1D-myo-inositol (1-18:1, 2-18:1) in the cytoplasm. PI 3-P phosphatase (1-18:1, 2-18:1), cytoplasm (EC 3.1.3.-, 3.1.3.36, 3.1.3.64), encoded by YMR1 [A0A120K250_9SACH] or AW171_hschr31547 [A0A120K1T0_9SACH] or INP53 [YOR109W].
- H2O + 1-phosphatidyl-1D-myo-inositol 4,5-bisphosphate (1-16:0, 2-16:1) -> phosphate + 1-phosphatidyl-1D-myo-inositol 4-phosphate (1-16:0, 2-16:1) in the cytoplasm. PI 4,5-P2 phosphatase (1-16:0, 2-16:1), cytoplasm (EC 3.1.3.-, 3.1.3.36), encoded by INP51 [YIL002C] or AW171_hschr31547 [A0A120K1T0_9SACH] or INP53 [YOR109W].
- H2O + 1-phosphatidyl-1D-myo-inositol 4-phosphate (1-16:0, 2-16:1) -> phosphate + 1-phosphatidyl-1D-myo-inositol (1-16:0, 2-16:1) in the cytoplasm. PI 4-P phosphatase (1-16:0, 2-16:1), cytoplasm (EC 3.1.3.-, 3.1.3.36), encoded by AW171_hschr31547 [A0A120K1T0_9SACH] or INP53 [YOR109W].
- H2O + 1-phosphatidyl-1D-myo-inositol 4,5-bisphosphate (1-16:1, 2-16:1) -> phosphate + 1-phosphatidyl-1D-myo-inositol 4-phosphate (1-16:1, 2-16:1) in the cytoplasm. PI 4,5-P2 phosphatase (1-16:1, 2-16:1), cytoplasm (EC 3.1.3.-, 3.1.3.36), encoded by INP51 [YIL002C] or AW171_hschr31547 [A0A120K1T0_9SACH] or INP53 [YOR109W].
- H2O + 1-phosphatidyl-1D-myo-inositol 4-phosphate (1-16:1, 2-16:1) -> phosphate + 1-phosphatidyl-1D-myo-inositol (1-16:1, 2-16:1) in the cytoplasm. PI 4-P phosphatase (1-16:1, 2-16:1), cytoplasm (EC 3.1.3.-, 3.1.3.36), encoded by AW171_hschr31547 [A0A120K1T0_9SACH] or INP53 [YOR109W].
- H2O + 1-phosphatidyl-1D-myo-inositol 4,5-bisphosphate (1-18:0, 2-16:1) -> phosphate + 1-phosphatidyl-1D-myo-inositol 4-phosphate (1-18:0, 2-16:1) in the cytoplasm. PI 4,5-P2 phosphatase (1-18:0, 2-16:1), cytoplasm (EC 3.1.3.-, 3.1.3.36), encoded by INP51 [YIL002C] or AW171_hschr31547 [A0A120K1T0_9SACH] or INP53 [YOR109W].
- H2O + 1-phosphatidyl-1D-myo-inositol 4-phosphate (1-18:0, 2-16:1) -> phosphate + 1-phosphatidyl-1D-myo-inositol (1-18:0, 2-16:1) in the cytoplasm. PI 4-P phosphatase (1-18:0, 2-16:1), cytoplasm (EC 3.1.3.-, 3.1.3.36), encoded by AW171_hschr31547 [A0A120K1T0_9SACH] or INP53 [YOR109W].
- H2O + 1-phosphatidyl-1D-myo-inositol 4,5-bisphosphate (1-18:1, 2-16:1) -> phosphate + 1-phosphatidyl-1D-myo-inositol 4-phosphate (1-18:1, 2-16:1) in the cytoplasm. PI 4,5-P2 phosphatase (1-18:1, 2-16:1), cytoplasm (EC 3.1.3.-, 3.1.3.36), encoded by INP51 [YIL002C] or AW171_hschr31547 [A0A120K1T0_9SACH] or INP53 [YOR109W].
- H2O + 1-phosphatidyl-1D-myo-inositol 4-phosphate (1-18:1, 2-16:1) -> phosphate + 1-phosphatidyl-1D-myo-inositol (1-18:1, 2-16:1) in the cytoplasm. PI 4-P phosphatase (1-18:1, 2-16:1), cytoplasm (EC 3.1.3.-, 3.1.3.36), encoded by AW171_hschr31547 [A0A120K1T0_9SACH] or INP53 [YOR109W].
- H2O + 1-phosphatidyl-1D-myo-inositol 4,5-bisphosphate (1-16:0, 2-18:1) -> phosphate + 1-phosphatidyl-1D-myo-inositol 4-phosphate (1-16:0, 2-18:1) in the cytoplasm. PI 4,5-P2 phosphatase (1-16:0, 2-18:1), cytoplasm (EC 3.1.3.-, 3.1.3.36), encoded by INP51 [YIL002C] or AW171_hschr31547 [A0A120K1T0_9SACH] or INP53 [YOR109W].
- H2O + 1-phosphatidyl-1D-myo-inositol 4-phosphate (1-16:0, 2-18:1) -> phosphate + 1-phosphatidyl-1D-myo-inositol (1-16:0, 2-18:1) in the cytoplasm. PI 4-P phosphatase (1-16:0, 2-18:1), cytoplasm (EC 3.1.3.-, 3.1.3.36), encoded by AW171_hschr31547 [A0A120K1T0_9SACH] or INP53 [YOR109W].
- H2O + 1-phosphatidyl-1D-myo-inositol 4,5-bisphosphate (1-16:1, 2-18:1) -> phosphate + 1-phosphatidyl-1D-myo-inositol 4-phosphate (1-16:1, 2-18:1) in the cytoplasm. PI 4,5-P2 phosphatase (1-16:1, 2-18:1), cytoplasm (EC 3.1.3.-, 3.1.3.36), encoded by INP51 [YIL002C] or AW171_hschr31547 [A0A120K1T0_9SACH] or INP53 [YOR109W].
- H2O + 1-phosphatidyl-1D-myo-inositol 4-phosphate (1-16:1, 2-18:1) -> phosphate + 1-phosphatidyl-1D-myo-inositol (1-16:1, 2-18:1) in the cytoplasm. PI 4-P phosphatase (1-16:1, 2-18:1), cytoplasm (EC 3.1.3.-, 3.1.3.36), encoded by AW171_hschr31547 [A0A120K1T0_9SACH] or INP53 [YOR109W].
- H2O + 1-phosphatidyl-1D-myo-inositol 4,5-bisphosphate (1-18:0, 2-18:1) -> phosphate + 1-phosphatidyl-1D-myo-inositol 4-phosphate (1-18:0, 2-18:1) in the cytoplasm. PI 4,5-P2 phosphatase (1-18:0, 2-18:1), cytoplasm (EC 3.1.3.-, 3.1.3.36), encoded by INP51 [YIL002C] or AW171_hschr31547 [A0A120K1T0_9SACH] or INP53 [YOR109W].
- H2O + 1-phosphatidyl-1D-myo-inositol 4-phosphate (1-18:0, 2-18:1) -> phosphate + 1-phosphatidyl-1D-myo-inositol (1-18:0, 2-18:1) in the cytoplasm. PI 4-P phosphatase (1-18:0, 2-18:1), cytoplasm (EC 3.1.3.-, 3.1.3.36), encoded by AW171_hschr31547 [A0A120K1T0_9SACH] or INP53 [YOR109W].
- H2O + 1-phosphatidyl-1D-myo-inositol 4,5-bisphosphate (1-18:1, 2-18:1) -> phosphate + 1-phosphatidyl-1D-myo-inositol 4-phosphate (1-18:1, 2-18:1) in the cytoplasm. PI 4,5-P2 phosphatase (1-18:1, 2-18:1), cytoplasm (EC 3.1.3.-, 3.1.3.36), encoded by INP51 [YIL002C] or AW171_hschr31547 [A0A120K1T0_9SACH] or INP53 [YOR109W].
- H2O + 1-phosphatidyl-1D-myo-inositol 4-phosphate (1-18:1, 2-18:1) -> phosphate + 1-phosphatidyl-1D-myo-inositol (1-18:1, 2-18:1) in the cytoplasm. PI 4-P phosphatase (1-18:1, 2-18:1), cytoplasm (EC 3.1.3.-, 3.1.3.36), encoded by AW171_hschr31547 [A0A120K1T0_9SACH] or INP53 [YOR109W].
- H2O + 1-phosphatidyl-1D-myo-inositol 4,5-bisphosphate (1-16:0, 2-16:1) -> phosphate + 1-phosphatidyl-1D-myo-inositol 4-phosphate (1-16:0, 2-16:1) in the endoplasmic reticulum membrane. PI 4,5-P2 phosphatase (1-16:0, 2-16:1), ER membrane (EC 3.1.3.36), encoded by INP54 [A0A120K2P0_9SACH].
- H2O + 1-phosphatidyl-1D-myo-inositol 4-phosphate (1-16:0, 2-16:1) -> phosphate + 1-phosphatidyl-1D-myo-inositol (1-16:0, 2-16:1) in the endoplasmic reticulum membrane. PI 4-P phosphatase (1-16:0, 2-16:1), ER membrane (EC 3.1.3.-), encoded by SAC1 [A0A0X8HU88_9SACH].
- H2O + 1-phosphatidyl-1D-myo-inositol 4,5-bisphosphate (1-16:1, 2-16:1) -> phosphate + 1-phosphatidyl-1D-myo-inositol 4-phosphate (1-16:1, 2-16:1) in the endoplasmic reticulum membrane. PI 4,5-P2 phosphatase (1-16:1, 2-16:1), ER membrane (EC 3.1.3.36), encoded by INP54 [A0A120K2P0_9SACH].
- H2O + 1-phosphatidyl-1D-myo-inositol 4-phosphate (1-16:1, 2-16:1) -> phosphate + 1-phosphatidyl-1D-myo-inositol (1-16:1, 2-16:1) in the endoplasmic reticulum membrane. PI 4-P phosphatase (1-16:1, 2-16:1), ER membrane (EC 3.1.3.-), encoded by SAC1 [A0A0X8HU88_9SACH].
- H2O + 1-phosphatidyl-1D-myo-inositol 4,5-bisphosphate (1-18:0, 2-16:1) -> phosphate + 1-phosphatidyl-1D-myo-inositol 4-phosphate (1-18:0, 2-16:1) in the endoplasmic reticulum membrane. PI 4,5-P2 phosphatase (1-18:0, 2-16:1), ER membrane (EC 3.1.3.36), encoded by INP54 [A0A120K2P0_9SACH].
- H2O + 1-phosphatidyl-1D-myo-inositol 4-phosphate (1-18:0, 2-16:1) -> phosphate + 1-phosphatidyl-1D-myo-inositol (1-18:0, 2-16:1) in the endoplasmic reticulum membrane. PI 4-P phosphatase (1-18:0, 2-16:1), ER membrane (EC 3.1.3.-), encoded by SAC1 [A0A0X8HU88_9SACH].
- H2O + 1-phosphatidyl-1D-myo-inositol 4,5-bisphosphate (1-18:1, 2-16:1) -> phosphate + 1-phosphatidyl-1D-myo-inositol 4-phosphate (1-18:1, 2-16:1) in the endoplasmic reticulum membrane. PI 4,5-P2 phosphatase (1-18:1, 2-16:1), ER membrane (EC 3.1.3.36), encoded by INP54 [A0A120K2P0_9SACH].
- H2O + 1-phosphatidyl-1D-myo-inositol 4-phosphate (1-18:1, 2-16:1) -> phosphate + 1-phosphatidyl-1D-myo-inositol (1-18:1, 2-16:1) in the endoplasmic reticulum membrane. PI 4-P phosphatase (1-18:1, 2-16:1), ER membrane (EC 3.1.3.-), encoded by SAC1 [A0A0X8HU88_9SACH].
- H2O + 1-phosphatidyl-1D-myo-inositol 4,5-bisphosphate (1-16:0, 2-18:1) -> phosphate + 1-phosphatidyl-1D-myo-inositol 4-phosphate (1-16:0, 2-18:1) in the endoplasmic reticulum membrane. PI 4,5-P2 phosphatase (1-16:0, 2-18:1), ER membrane (EC 3.1.3.36), encoded by INP54 [A0A120K2P0_9SACH].
- H2O + 1-phosphatidyl-1D-myo-inositol 4-phosphate (1-16:0, 2-18:1) -> phosphate + 1-phosphatidyl-1D-myo-inositol (1-16:0, 2-18:1) in the endoplasmic reticulum membrane. PI 4-P phosphatase (1-16:0, 2-18:1), ER membrane (EC 3.1.3.-), encoded by SAC1 [A0A0X8HU88_9SACH].
- H2O + 1-phosphatidyl-1D-myo-inositol 4,5-bisphosphate (1-16:1, 2-18:1) -> phosphate + 1-phosphatidyl-1D-myo-inositol 4-phosphate (1-16:1, 2-18:1) in the endoplasmic reticulum membrane. PI 4,5-P2 phosphatase (1-16:1, 2-18:1), ER membrane (EC 3.1.3.36), encoded by INP54 [A0A120K2P0_9SACH].
- H2O + 1-phosphatidyl-1D-myo-inositol 4-phosphate (1-16:1, 2-18:1) -> phosphate + 1-phosphatidyl-1D-myo-inositol (1-16:1, 2-18:1) in the endoplasmic reticulum membrane. PI 4-P phosphatase (1-16:1, 2-18:1), ER membrane (EC 3.1.3.-), encoded by SAC1 [A0A0X8HU88_9SACH].
- H2O + 1-phosphatidyl-1D-myo-inositol 4,5-bisphosphate (1-18:0, 2-18:1) -> phosphate + 1-phosphatidyl-1D-myo-inositol 4-phosphate (1-18:0, 2-18:1) in the endoplasmic reticulum membrane. PI 4,5-P2 phosphatase (1-18:0, 2-18:1), ER membrane (EC 3.1.3.36), encoded by INP54 [A0A120K2P0_9SACH].
- H2O + 1-phosphatidyl-1D-myo-inositol 4-phosphate (1-18:0, 2-18:1) -> phosphate + 1-phosphatidyl-1D-myo-inositol (1-18:0, 2-18:1) in the endoplasmic reticulum membrane. PI 4-P phosphatase (1-18:0, 2-18:1), ER membrane (EC 3.1.3.-), encoded by SAC1 [A0A0X8HU88_9SACH].
- H2O + 1-phosphatidyl-1D-myo-inositol 4,5-bisphosphate (1-18:1, 2-18:1) -> phosphate + 1-phosphatidyl-1D-myo-inositol 4-phosphate (1-18:1, 2-18:1) in the endoplasmic reticulum membrane. PI 4,5-P2 phosphatase (1-18:1, 2-18:1), ER membrane (EC 3.1.3.36), encoded by INP54 [A0A120K2P0_9SACH].
- H2O + 1-phosphatidyl-1D-myo-inositol 4-phosphate (1-18:1, 2-18:1) -> phosphate + 1-phosphatidyl-1D-myo-inositol (1-18:1, 2-18:1) in the endoplasmic reticulum membrane. PI 4-P phosphatase (1-18:1, 2-18:1), ER membrane (EC 3.1.3.-), encoded by SAC1 [A0A0X8HU88_9SACH].
- 4-diphospho-1D-myo-inositol pentakisphosphate + ATP + 2 H+ + 7.8468e-07 prot_A0A109UZY6 -> 4,5-bis(diphospho)-1D-myo-inositol tetrakisphosphate + ADP + H2O in the cytoplasm. 4PP-IP5 pyrophosphorylation to 4,5-PP2-IP4 (No1), encoded by KCS1 [A0A109UZY6_9SACH].
- ATP + H+ + myo-inositol hexakisphosphate + 7.8468e-07 prot_A0A109UZY6 -> 5-diphospho-1D-myo-inositol pentakisphosphate + ADP in the cytoplasm. 5-diphosphoinositol-1,2,3,4,6-pentakisphosphate synthase (No1), encoded by KCS1 [A0A109UZY6_9SACH].
- 6-diphospho-1D-myo-inositol pentakisphosphate + ATP + 2 H+ + 7.8468e-07 prot_A0A109UZY6 -> 5,6-bis(diphospho)-1D-myo-inositol tetrakisphosphate + ADP + H2O in the cytoplasm. 6PP-IP5 pyrophosphorylation to 5,6-PP2-IP4 (No1), encoded by KCS1 [A0A109UZY6_9SACH].
- ATP + 5 H+ + myo-inositol 1,3,4,5,6-pentakisphosphate + 2 phosphate + 7.8468e-07 prot_A0A109UZY6 -> 5,6-bis(diphospho)-1D-myo-inositol tetrakisphosphate + ADP + 2 H2O in the cytoplasm. diphosphoinositol-1,3,4,6-tetrakisphosphate synthase (No1), encoded by KCS1 [A0A109UZY6_9SACH].
- ATP [nucleus] + H+ [nucleus] + myo-inositol 1,3,4,5,6-pentakisphosphate [nucleus] + 0.00037844 prot_A0A125RE28 [cytoplasm] -> ADP [nucleus] + myo-inositol hexakisphosphate [nucleus]. inositol-1,3,4,5,6-pentakisphosphate 2-kinase (No1), encoded by IPK1 [A0A125RE28_9SACH].
- H2O + 1-phosphatidyl-1D-myo-inositol 4,5-bisphosphate (1-16:0, 2-16:1) + 3.2023e-07 prot_A0A0X8HRL3 -> H+ + diglyceride (1-16:0, 2-16:1) + 1D-myo-inositol 1,4,5-trisphosphate in the cytoplasm. PI 4,5-P2 phospholipase C (1-16:0, 2-16:1), cytoplasm (No1), encoded by PLC1 [A0A0X8HRL3_9SACH].
- H2O + 1-phosphatidyl-1D-myo-inositol 4,5-bisphosphate (1-16:1, 2-16:1) + 3.2023e-07 prot_A0A0X8HRL3 -> H+ + 1D-myo-inositol 1,4,5-trisphosphate + diglyceride (1-16:1, 2-16:1) in the cytoplasm. PI 4,5-P2 phospholipase C (1-16:1, 2-16:1), cytoplasm (No1), encoded by PLC1 [A0A0X8HRL3_9SACH].
- H2O + 1-phosphatidyl-1D-myo-inositol 4,5-bisphosphate (1-18:0, 2-16:1) + 3.2023e-07 prot_A0A0X8HRL3 -> H+ + 1D-myo-inositol 1,4,5-trisphosphate + diglyceride (1-18:0, 2-16:1) in the cytoplasm. PI 4,5-P2 phospholipase C (1-18:0, 2-16:1), cytoplasm (No1), encoded by PLC1 [A0A0X8HRL3_9SACH].
- H2O + 1-phosphatidyl-1D-myo-inositol 4,5-bisphosphate (1-18:1, 2-16:1) + 3.2023e-07 prot_A0A0X8HRL3 -> H+ + 1D-myo-inositol 1,4,5-trisphosphate + diglyceride (1-18:1, 2-16:1) in the cytoplasm. PI 4,5-P2 phospholipase C (1-18:1, 2-16:1), cytoplasm (No1), encoded by PLC1 [A0A0X8HRL3_9SACH].
- H2O + 1-phosphatidyl-1D-myo-inositol 4,5-bisphosphate (1-16:0, 2-18:1) + 3.2023e-07 prot_A0A0X8HRL3 -> H+ + 1D-myo-inositol 1,4,5-trisphosphate + diglyceride (1-16:0, 2-18:1) in the cytoplasm. PI 4,5-P2 phospholipase C (1-16:0, 2-18:1), cytoplasm (No1), encoded by PLC1 [A0A0X8HRL3_9SACH].
- H2O + 1-phosphatidyl-1D-myo-inositol 4,5-bisphosphate (1-16:1, 2-18:1) + 3.2023e-07 prot_A0A0X8HRL3 -> H+ + 1D-myo-inositol 1,4,5-trisphosphate + diglyceride (1-16:1, 2-18:1) in the cytoplasm. PI 4,5-P2 phospholipase C (1-16:1, 2-18:1), cytoplasm (No1), encoded by PLC1 [A0A0X8HRL3_9SACH].
- H2O + 1-phosphatidyl-1D-myo-inositol 4,5-bisphosphate (1-18:0, 2-18:1) + 3.2023e-07 prot_A0A0X8HRL3 -> H+ + 1D-myo-inositol 1,4,5-trisphosphate + diglyceride (1-18:0, 2-18:1) in the cytoplasm. PI 4,5-P2 phospholipase C (1-18:0, 2-18:1), cytoplasm (No1), encoded by PLC1 [A0A0X8HRL3_9SACH].
- H2O + 1-phosphatidyl-1D-myo-inositol 4,5-bisphosphate (1-18:1, 2-18:1) + 3.2023e-07 prot_A0A0X8HRL3 -> H+ + 1D-myo-inositol 1,4,5-trisphosphate + diglyceride (1-18:1, 2-18:1) in the cytoplasm. PI 4,5-P2 phospholipase C (1-18:1, 2-18:1), cytoplasm (No1), encoded by PLC1 [A0A0X8HRL3_9SACH].
- H+ [endoplasmic reticulum membrane] + phosphatidate (1-16:0, 2-16:1) [endoplasmic reticulum membrane] + CTP [endoplasmic reticulum membrane] + 3.1141e-05 prot_A0A0X8HUR8 [cytoplasm] -> diphosphate [endoplasmic reticulum membrane] + CDP-diacylglycerol (1-16:0, 2-16:1) [endoplasmic reticulum membrane]. CDP-diacylglycerol synthase (1-16:0, 2-16:1), ER membrane (No1), encoded by CDS1 [A0A0X8HUR8_9SACH].
- CDP-diacylglycerol (1-16:0, 2-16:1) [endoplasmic reticulum membrane] + myo-inositol [endoplasmic reticulum membrane] + 0.00061275 prot_A0A120K2M1 [cytoplasm] -> H+ [endoplasmic reticulum membrane] + CMP [endoplasmic reticulum membrane] + 1-phosphatidyl-1D-myo-inositol (1-16:0, 2-16:1) [endoplasmic reticulum membrane]. PI synthase (1-16:0, 2-16:1), ER membrane (No1), encoded by PIS1 [A0A120K2M1_9SACH].
- diphosphate [endoplasmic reticulum membrane] + CDP-diacylglycerol (1-16:0, 2-16:1) [endoplasmic reticulum membrane] + 3.1141e-05 prot_A0A0X8HUR8 [cytoplasm] -> H+ [endoplasmic reticulum membrane] + phosphatidate (1-16:0, 2-16:1) [endoplasmic reticulum membrane] + CTP [endoplasmic reticulum membrane]. CDP-diacylglycerol synthase (1-16:0, 2-16:1), ER membrane (reversible) (No1), encoded by CDS1 [A0A0X8HUR8_9SACH].
- H+ [endoplasmic reticulum membrane] + phosphatidate (1-16:1, 2-16:1) [endoplasmic reticulum membrane] + CTP [endoplasmic reticulum membrane] + 3.1141e-05 prot_A0A0X8HUR8 [cytoplasm] -> diphosphate [endoplasmic reticulum membrane] + CDP-diacylglycerol (1-16:1, 2-16:1) [endoplasmic reticulum membrane]. CDP-diacylglycerol synthase (1-16:1, 2-16:1), ER membrane (No1), encoded by CDS1 [A0A0X8HUR8_9SACH].
- CDP-diacylglycerol (1-16:1, 2-16:1) [endoplasmic reticulum membrane] + myo-inositol [endoplasmic reticulum membrane] + 0.00061275 prot_A0A120K2M1 [cytoplasm] -> H+ [endoplasmic reticulum membrane] + CMP [endoplasmic reticulum membrane] + 1-phosphatidyl-1D-myo-inositol (1-16:1, 2-16:1) [endoplasmic reticulum membrane]. PI synthase (1-16:1, 2-16:1), ER membrane (No1), encoded by PIS1 [A0A120K2M1_9SACH].
- diphosphate [endoplasmic reticulum membrane] + CDP-diacylglycerol (1-16:1, 2-16:1) [endoplasmic reticulum membrane] + 3.1141e-05 prot_A0A0X8HUR8 [cytoplasm] -> H+ [endoplasmic reticulum membrane] + phosphatidate (1-16:1, 2-16:1) [endoplasmic reticulum membrane] + CTP [endoplasmic reticulum membrane]. CDP-diacylglycerol synthase (1-16:1, 2-16:1), ER membrane (reversible) (No1), encoded by CDS1 [A0A0X8HUR8_9SACH].
- H+ [endoplasmic reticulum membrane] + phosphatidate (1-18:0, 2-16:1) [endoplasmic reticulum membrane] + CTP [endoplasmic reticulum membrane] + 3.1141e-05 prot_A0A0X8HUR8 [cytoplasm] -> diphosphate [endoplasmic reticulum membrane] + CDP-diacylglycerol (1-18:0, 2-16:1) [endoplasmic reticulum membrane]. CDP-diacylglycerol synthase (1-18:0, 2-16:1), ER membrane (No1), encoded by CDS1 [A0A0X8HUR8_9SACH].
- CDP-diacylglycerol (1-18:0, 2-16:1) [endoplasmic reticulum membrane] + myo-inositol [endoplasmic reticulum membrane] + 0.00061275 prot_A0A120K2M1 [cytoplasm] -> H+ [endoplasmic reticulum membrane] + CMP [endoplasmic reticulum membrane] + 1-phosphatidyl-1D-myo-inositol (1-18:0, 2-16:1) [endoplasmic reticulum membrane]. PI synthase (1-18:0, 2-16:1), ER membrane (No1), encoded by PIS1 [A0A120K2M1_9SACH].
- diphosphate [endoplasmic reticulum membrane] + CDP-diacylglycerol (1-18:0, 2-16:1) [endoplasmic reticulum membrane] + 3.1141e-05 prot_A0A0X8HUR8 [cytoplasm] -> H+ [endoplasmic reticulum membrane] + phosphatidate (1-18:0, 2-16:1) [endoplasmic reticulum membrane] + CTP [endoplasmic reticulum membrane]. CDP-diacylglycerol synthase (1-18:0, 2-16:1), ER membrane (reversible) (No1), encoded by CDS1 [A0A0X8HUR8_9SACH].
- H+ [endoplasmic reticulum membrane] + phosphatidate (1-18:1, 2-16:1) [endoplasmic reticulum membrane] + CTP [endoplasmic reticulum membrane] + 3.1141e-05 prot_A0A0X8HUR8 [cytoplasm] -> diphosphate [endoplasmic reticulum membrane] + CDP-diacylglycerol (1-18:1, 2-16:1) [endoplasmic reticulum membrane]. CDP-diacylglycerol synthase (1-18:1, 2-16:1), ER membrane (No1), encoded by CDS1 [A0A0X8HUR8_9SACH].
- CDP-diacylglycerol (1-18:1, 2-16:1) [endoplasmic reticulum membrane] + myo-inositol [endoplasmic reticulum membrane] + 0.00061275 prot_A0A120K2M1 [cytoplasm] -> H+ [endoplasmic reticulum membrane] + CMP [endoplasmic reticulum membrane] + 1-phosphatidyl-1D-myo-inositol (1-18:1, 2-16:1) [endoplasmic reticulum membrane]. PI synthase (1-18:1, 2-16:1), ER membrane (No1), encoded by PIS1 [A0A120K2M1_9SACH].
- diphosphate [endoplasmic reticulum membrane] + CDP-diacylglycerol (1-18:1, 2-16:1) [endoplasmic reticulum membrane] + 3.1141e-05 prot_A0A0X8HUR8 [cytoplasm] -> H+ [endoplasmic reticulum membrane] + phosphatidate (1-18:1, 2-16:1) [endoplasmic reticulum membrane] + CTP [endoplasmic reticulum membrane]. CDP-diacylglycerol synthase (1-18:1, 2-16:1), ER membrane (reversible) (No1), encoded by CDS1 [A0A0X8HUR8_9SACH].
- H+ [endoplasmic reticulum membrane] + phosphatidate (1-16:0, 2-18:1) [endoplasmic reticulum membrane] + CTP [endoplasmic reticulum membrane] + 3.1141e-05 prot_A0A0X8HUR8 [cytoplasm] -> diphosphate [endoplasmic reticulum membrane] + CDP-diacylglycerol (1-16:0, 2-18:1) [endoplasmic reticulum membrane]. CDP-diacylglycerol synthase (1-16:0, 2-18:1), ER membrane (No1), encoded by CDS1 [A0A0X8HUR8_9SACH].
- CDP-diacylglycerol (1-16:0, 2-18:1) [endoplasmic reticulum membrane] + myo-inositol [endoplasmic reticulum membrane] + 0.00061275 prot_A0A120K2M1 [cytoplasm] -> H+ [endoplasmic reticulum membrane] + CMP [endoplasmic reticulum membrane] + 1-phosphatidyl-1D-myo-inositol (1-16:0, 2-18:1) [endoplasmic reticulum membrane]. PI synthase (1-16:0, 2-18:1), ER membrane (No1), encoded by PIS1 [A0A120K2M1_9SACH].
- diphosphate [endoplasmic reticulum membrane] + CDP-diacylglycerol (1-16:0, 2-18:1) [endoplasmic reticulum membrane] + 3.1141e-05 prot_A0A0X8HUR8 [cytoplasm] -> H+ [endoplasmic reticulum membrane] + phosphatidate (1-16:0, 2-18:1) [endoplasmic reticulum membrane] + CTP [endoplasmic reticulum membrane]. CDP-diacylglycerol synthase (1-16:0, 2-18:1), ER membrane (reversible) (No1), encoded by CDS1 [A0A0X8HUR8_9SACH].
- H+ [endoplasmic reticulum membrane] + phosphatidate (1-16:1, 2-18:1) [endoplasmic reticulum membrane] + CTP [endoplasmic reticulum membrane] + 3.1141e-05 prot_A0A0X8HUR8 [cytoplasm] -> diphosphate [endoplasmic reticulum membrane] + CDP-diacylglycerol (1-16:1, 2-18:1) [endoplasmic reticulum membrane]. CDP-diacylglycerol synthase (1-16:1, 2-18:1), ER membrane (No1), encoded by CDS1 [A0A0X8HUR8_9SACH].
- CDP-diacylglycerol (1-16:1, 2-18:1) [endoplasmic reticulum membrane] + myo-inositol [endoplasmic reticulum membrane] + 0.00061275 prot_A0A120K2M1 [cytoplasm] -> H+ [endoplasmic reticulum membrane] + CMP [endoplasmic reticulum membrane] + 1-phosphatidyl-1D-myo-inositol (1-16:1, 2-18:1) [endoplasmic reticulum membrane]. PI synthase (1-16:1, 2-18:1), ER membrane (No1), encoded by PIS1 [A0A120K2M1_9SACH].
- diphosphate [endoplasmic reticulum membrane] + CDP-diacylglycerol (1-16:1, 2-18:1) [endoplasmic reticulum membrane] + 3.1141e-05 prot_A0A0X8HUR8 [cytoplasm] -> H+ [endoplasmic reticulum membrane] + phosphatidate (1-16:1, 2-18:1) [endoplasmic reticulum membrane] + CTP [endoplasmic reticulum membrane]. CDP-diacylglycerol synthase (1-16:1, 2-18:1), ER membrane (reversible) (No1), encoded by CDS1 [A0A0X8HUR8_9SACH].
- H+ [endoplasmic reticulum membrane] + phosphatidate (1-18:0, 2-18:1) [endoplasmic reticulum membrane] + CTP [endoplasmic reticulum membrane] + 3.1141e-05 prot_A0A0X8HUR8 [cytoplasm] -> diphosphate [endoplasmic reticulum membrane] + CDP-diacylglycerol (1-18:0, 2-18:1) [endoplasmic reticulum membrane]. CDP-diacylglycerol synthase (1-18:0, 2-18:1), ER membrane (No1), encoded by CDS1 [A0A0X8HUR8_9SACH].
- CDP-diacylglycerol (1-18:0, 2-18:1) [endoplasmic reticulum membrane] + myo-inositol [endoplasmic reticulum membrane] + 0.00061275 prot_A0A120K2M1 [cytoplasm] -> H+ [endoplasmic reticulum membrane] + CMP [endoplasmic reticulum membrane] + 1-phosphatidyl-1D-myo-inositol (1-18:0, 2-18:1) [endoplasmic reticulum membrane]. PI synthase (1-18:0, 2-18:1), ER membrane (No1), encoded by PIS1 [A0A120K2M1_9SACH].
- diphosphate [endoplasmic reticulum membrane] + CDP-diacylglycerol (1-18:0, 2-18:1) [endoplasmic reticulum membrane] + 3.1141e-05 prot_A0A0X8HUR8 [cytoplasm] -> H+ [endoplasmic reticulum membrane] + phosphatidate (1-18:0, 2-18:1) [endoplasmic reticulum membrane] + CTP [endoplasmic reticulum membrane]. CDP-diacylglycerol synthase (1-18:0, 2-18:1), ER membrane (reversible) (No1), encoded by CDS1 [A0A0X8HUR8_9SACH].
- H+ [endoplasmic reticulum membrane] + phosphatidate (1-18:1, 2-18:1) [endoplasmic reticulum membrane] + CTP [endoplasmic reticulum membrane] + 3.1141e-05 prot_A0A0X8HUR8 [cytoplasm] -> diphosphate [endoplasmic reticulum membrane] + CDP-diacylglycerol (1-18:1, 2-18:1) [endoplasmic reticulum membrane]. CDP-diacylglycerol synthase (1-18:1, 2-18:1), ER membrane (No1), encoded by CDS1 [A0A0X8HUR8_9SACH].
- CDP-diacylglycerol (1-18:1, 2-18:1) [endoplasmic reticulum membrane] + myo-inositol [endoplasmic reticulum membrane] + 0.00061275 prot_A0A120K2M1 [cytoplasm] -> H+ [endoplasmic reticulum membrane] + CMP [endoplasmic reticulum membrane] + 1-phosphatidyl-1D-myo-inositol (1-18:1, 2-18:1) [endoplasmic reticulum membrane]. PI synthase (1-18:1, 2-18:1), ER membrane (No1), encoded by PIS1 [A0A120K2M1_9SACH].
- diphosphate [endoplasmic reticulum membrane] + CDP-diacylglycerol (1-18:1, 2-18:1) [endoplasmic reticulum membrane] + 3.1141e-05 prot_A0A0X8HUR8 [cytoplasm] -> H+ [endoplasmic reticulum membrane] + phosphatidate (1-18:1, 2-18:1) [endoplasmic reticulum membrane] + CTP [endoplasmic reticulum membrane]. CDP-diacylglycerol synthase (1-18:1, 2-18:1), ER membrane (reversible) (No1), encoded by CDS1 [A0A0X8HUR8_9SACH].
- phosphatidate (1-16:0, 2-16:1) [mitochondrial membrane] + CTP [mitochondrial membrane] + H+ [mitochondrial membrane] + 3.1141e-05 prot_A0A0X8HUR8 [cytoplasm] -> diphosphate [mitochondrial membrane] + CDP-diacylglycerol (1-16:0, 2-16:1) [mitochondrial membrane]. CDP-diacylglycerol synthase (1-16:0, 2-16:1), mitochondrial membrane (No1), encoded by CDS1 [A0A0X8HUR8_9SACH].
- diphosphate [mitochondrial membrane] + CDP-diacylglycerol (1-16:0, 2-16:1) [mitochondrial membrane] + 3.1141e-05 prot_A0A0X8HUR8 [cytoplasm] -> phosphatidate (1-16:0, 2-16:1) [mitochondrial membrane] + CTP [mitochondrial membrane] + H+ [mitochondrial membrane]. CDP-diacylglycerol synthase (1-16:0, 2-16:1), mitochondrial membrane (reversible) (No1), encoded by CDS1 [A0A0X8HUR8_9SACH].
- CTP [mitochondrial membrane] + H+ [mitochondrial membrane] + phosphatidate (1-16:1, 2-16:1) [mitochondrial membrane] + 3.1141e-05 prot_A0A0X8HUR8 [cytoplasm] -> diphosphate [mitochondrial membrane] + CDP-diacylglycerol (1-16:1, 2-16:1) [mitochondrial membrane]. CDP-diacylglycerol synthase (1-16:1, 2-16:1), mitochondrial membrane (No1), encoded by CDS1 [A0A0X8HUR8_9SACH].
- diphosphate [mitochondrial membrane] + CDP-diacylglycerol (1-16:1, 2-16:1) [mitochondrial membrane] + 3.1141e-05 prot_A0A0X8HUR8 [cytoplasm] -> CTP [mitochondrial membrane] + H+ [mitochondrial membrane] + phosphatidate (1-16:1, 2-16:1) [mitochondrial membrane]. CDP-diacylglycerol synthase (1-16:1, 2-16:1), mitochondrial membrane (reversible) (No1), encoded by CDS1 [A0A0X8HUR8_9SACH].
- CTP [mitochondrial membrane] + H+ [mitochondrial membrane] + phosphatidate (1-18:0, 2-16:1) [mitochondrial membrane] + 3.1141e-05 prot_A0A0X8HUR8 [cytoplasm] -> diphosphate [mitochondrial membrane] + CDP-diacylglycerol (1-18:0, 2-16:1) [mitochondrial membrane]. CDP-diacylglycerol synthase (1-18:0, 2-16:1), mitochondrial membrane (No1), encoded by CDS1 [A0A0X8HUR8_9SACH].
- diphosphate [mitochondrial membrane] + CDP-diacylglycerol (1-18:0, 2-16:1) [mitochondrial membrane] + 3.1141e-05 prot_A0A0X8HUR8 [cytoplasm] -> CTP [mitochondrial membrane] + H+ [mitochondrial membrane] + phosphatidate (1-18:0, 2-16:1) [mitochondrial membrane]. CDP-diacylglycerol synthase (1-18:0, 2-16:1), mitochondrial membrane (reversible) (No1), encoded by CDS1 [A0A0X8HUR8_9SACH].
- CTP [mitochondrial membrane] + H+ [mitochondrial membrane] + phosphatidate (1-18:1, 2-16:1) [mitochondrial membrane] + 3.1141e-05 prot_A0A0X8HUR8 [cytoplasm] -> diphosphate [mitochondrial membrane] + CDP-diacylglycerol (1-18:1, 2-16:1) [mitochondrial membrane]. CDP-diacylglycerol synthase (1-18:1, 2-16:1), mitochondrial membrane (No1), encoded by CDS1 [A0A0X8HUR8_9SACH].
- diphosphate [mitochondrial membrane] + CDP-diacylglycerol (1-18:1, 2-16:1) [mitochondrial membrane] + 3.1141e-05 prot_A0A0X8HUR8 [cytoplasm] -> CTP [mitochondrial membrane] + H+ [mitochondrial membrane] + phosphatidate (1-18:1, 2-16:1) [mitochondrial membrane]. CDP-diacylglycerol synthase (1-18:1, 2-16:1), mitochondrial membrane (reversible) (No1), encoded by CDS1 [A0A0X8HUR8_9SACH].
- CTP [mitochondrial membrane] + H+ [mitochondrial membrane] + phosphatidate (1-16:0, 2-18:1) [mitochondrial membrane] + 3.1141e-05 prot_A0A0X8HUR8 [cytoplasm] -> diphosphate [mitochondrial membrane] + CDP-diacylglycerol (1-16:0, 2-18:1) [mitochondrial membrane]. CDP-diacylglycerol synthase (1-16:0, 2-18:1), mitochondrial membrane (No1), encoded by CDS1 [A0A0X8HUR8_9SACH].
- diphosphate [mitochondrial membrane] + CDP-diacylglycerol (1-16:0, 2-18:1) [mitochondrial membrane] + 3.1141e-05 prot_A0A0X8HUR8 [cytoplasm] -> CTP [mitochondrial membrane] + H+ [mitochondrial membrane] + phosphatidate (1-16:0, 2-18:1) [mitochondrial membrane]. CDP-diacylglycerol synthase (1-16:0, 2-18:1), mitochondrial membrane (reversible) (No1), encoded by CDS1 [A0A0X8HUR8_9SACH].
- CTP [mitochondrial membrane] + H+ [mitochondrial membrane] + phosphatidate (1-16:1, 2-18:1) [mitochondrial membrane] + 3.1141e-05 prot_A0A0X8HUR8 [cytoplasm] -> diphosphate [mitochondrial membrane] + CDP-diacylglycerol (1-16:1, 2-18:1) [mitochondrial membrane]. CDP-diacylglycerol synthase (1-16:1, 2-18:1), mitochondrial membrane (No1), encoded by CDS1 [A0A0X8HUR8_9SACH].
- diphosphate [mitochondrial membrane] + CDP-diacylglycerol (1-16:1, 2-18:1) [mitochondrial membrane] + 3.1141e-05 prot_A0A0X8HUR8 [cytoplasm] -> CTP [mitochondrial membrane] + H+ [mitochondrial membrane] + phosphatidate (1-16:1, 2-18:1) [mitochondrial membrane]. CDP-diacylglycerol synthase (1-16:1, 2-18:1), mitochondrial membrane (reversible) (No1), encoded by CDS1 [A0A0X8HUR8_9SACH].